Organism: Setaria viridis
Source: MapMan bin assignment (PLAZA 5.0)

UPS2-Mdm35 phospholipid complex (4):
LOC117835828, LOC117842823, LOC117843311, Sevir.2G262832

MapMan bin: Lipid metabolism > glycerolipid biosynthesis > phosphatidylethanolamine > mitochondrial phosphatidylserine decarboxylation pathway > phosphatidylserine-transfer-dependent route
Identifier: 5.2.4.3.1
Parent bin: Lipid metabolism > glycerolipid biosynthesis > phosphatidylethanolamine > mitochondrial phosphatidylserine decarboxylation pathway
Child terms with annotated genes: Lipid metabolism > glycerolipid biosynthesis > phosphatidylethanolamine > mitochondrial phosphatidylserine decarboxylation pathway > phosphatidylserine-transfer-dependent route > UPS2-Mdm35 phospholipid transfer complex (4)
